Acetyl-CoA biosynthesis in Melaminivora alkalimesophila

Class: Metabolic intermediate biosynthesis. Proteins placed by automatic annotation (unreviewed entries).

Sub-pathway: acetyl-CoA from acetate
Step 1 of 2: acetate kinase (EC 2.7.2.1). Genes: ackA (DFR36_106133, A0A317R9K4)
  acetate + ATP = acetyl phosphate + ADP [RHEA:11352]
